Fatty acid biosynthesis - Ferrovibrio terrae
KEGG pathway fer00061
Organism: Ferrovibrio terrae (Prokaryotes > Bacteria > Alphaproteobacteria > Ferrovibrio)
Derived from the reference map by orthology, which does not show that the pathway is active here.
Class: Metabolism > Lipid metabolism

## Fatty acid biosynthesis, elongation (module M00083, complete in this genome)
(1) Acetyl-[acyl-carrier protein] + Malonyl-[acyl-carrier protein] => Acetoacetyl-[acp]. Acetyl-[acyl-carrier protein] + Malonyl-[acyl-carrier protein] <=> Acetoacetyl-[acp] + CO2 + Acyl-carrier protein (R04355, EC 2.3.1.179, 2.3.1.41). Catalysed by 3-oxoacyl-[acyl-carrier-protein] synthase I: fabB (FNB15_07635); 3-oxoacyl-[acyl-carrier-protein] synthase II: fabF (FNB15_08545), fabF (FNB15_19350).
(2) Acetoacetyl-[acp] <=> (3R)-3-Hydroxybutanoyl-[acyl-carrier protein]. (3R)-3-Hydroxybutanoyl-[acyl-carrier protein] + NADP+ <=> Acetoacetyl-[acp] + NADPH + H+ (R04533, EC 1.1.1.100). Catalysed by 3-oxoacyl-[acyl-carrier protein] reductase: FNB15_15125, fabG (FNB15_19360), FNB15_14325, FNB15_10155, FNB15_18940, FNB15_03255, FNB15_00135, FNB15_09885.
(3) (3R)-3-Hydroxybutanoyl-[acyl-carrier protein] <=> But-2-enoyl-[acyl-carrier protein]. (3R)-3-Hydroxybutanoyl-[acyl-carrier protein] <=> But-2-enoyl-[acyl-carrier protein] + H2O (R04428, EC 4.2.1.59). Catalysed by 3-hydroxyacyl-[acyl-carrier protein] dehydratase / trans-2-decenoyl-[acyl-carrier protein] isomerase: fabA (FNB15_07640); 3-hydroxyacyl-[acyl-carrier-protein] dehydratase: fabZ (FNB15_17540).
(4) But-2-enoyl-[acyl-carrier protein] <=> Butyryl-[acp]. Butyryl-[acp] + NAD+ <=> But-2-enoyl-[acyl-carrier protein] + NADH + H+ (R04429, EC 1.3.1.9). Catalysed by enoyl-[acyl-carrier protein] reductase I: fabI (FNB15_07210), FNB15_07630; enoyl-[acyl-carrier protein] reductase II: FNB15_07430. Alternatively: Butyryl-[acp] + NADP+ <=> But-2-enoyl-[acyl-carrier protein] + NADPH + H+ (R04430, EC 1.3.1.10). Catalysed by enoyl-[acyl-carrier protein] reductase I: fabI, FNB15_07630.
(5) Butyryl-[acp] + Malonyl-[acyl-carrier protein] => 3-Oxohexanoyl-[acp]. Butyryl-[acp] + Malonyl-[acyl-carrier protein] <=> 3-Oxohexanoyl-[acp] + CO2 + Acyl-carrier protein (R04952, EC 2.3.1.179, 2.3.1.41). Catalysed by 3-oxoacyl-[acyl-carrier-protein] synthase I: fabB; 3-oxoacyl-[acyl-carrier-protein] synthase II: fabF.
(6) 3-Oxohexanoyl-[acp] <=> (3R)-3-Hydroxyhexanoyl-[acyl-carrier protein]. (3R)-3-Hydroxyhexanoyl-[acyl-carrier protein] + NADP+ <=> 3-Oxohexanoyl-[acp] + NADPH + H+ (R04953, EC 1.1.1.100). Catalysed by 3-oxoacyl-[acyl-carrier protein] reductase: FNB15_15125, fabG, FNB15_14325, FNB15_10155, FNB15_18940, FNB15_03255, FNB15_00135, FNB15_09885.
(7) (3R)-3-Hydroxyhexanoyl-[acyl-carrier protein] <=> trans-Hex-2-enoyl-[acp]. (3R)-3-Hydroxyhexanoyl-[acyl-carrier protein] <=> trans-Hex-2-enoyl-[acp] + H2O (R04954, EC 4.2.1.59). Catalysed by 3-hydroxyacyl-[acyl-carrier protein] dehydratase / trans-2-decenoyl-[acyl-carrier protein] isomerase: fabA; 3-hydroxyacyl-[acyl-carrier-protein] dehydratase: fabZ.
(8) trans-Hex-2-enoyl-[acp] <=> Hexanoyl-[acp]. Hexanoyl-[acp] + NAD+ <=> trans-Hex-2-enoyl-[acp] + NADH + H+ (R04955, EC 1.3.1.9). Catalysed by enoyl-[acyl-carrier protein] reductase I: fabI, FNB15_07630; enoyl-[acyl-carrier protein] reductase II: FNB15_07430. Alternatively: Hexanoyl-[acp] + NADP+ <=> trans-Hex-2-enoyl-[acp] + NADPH + H+ (R04956, EC 1.3.1.10). Catalysed by enoyl-[acyl-carrier protein] reductase I: fabI, FNB15_07630.
(9) Hexanoyl-[acp] + Malonyl-[acyl-carrier protein] => 3-Oxooctanoyl-[acp]. Hexanoyl-[acp] + Malonyl-[acyl-carrier protein] <=> 3-Oxooctanoyl-[acp] + CO2 + Acyl-carrier protein (R04957, EC 2.3.1.179, 2.3.1.41). Catalysed by 3-oxoacyl-[acyl-carrier-protein] synthase I: fabB; 3-oxoacyl-[acyl-carrier-protein] synthase II: fabF.
(10) 3-Oxooctanoyl-[acp] <=> (3R)-3-Hydroxyoctanoyl-[acyl-carrier protein]. (3R)-3-Hydroxyoctanoyl-[acyl-carrier protein] + NADP+ <=> 3-Oxooctanoyl-[acp] + NADPH + H+ (R04536, EC 1.1.1.100). Catalysed by 3-oxoacyl-[acyl-carrier protein] reductase: FNB15_15125, fabG, FNB15_14325, FNB15_10155, FNB15_18940, FNB15_03255, FNB15_00135, FNB15_09885.
(11) (3R)-3-Hydroxyoctanoyl-[acyl-carrier protein] <=> trans-Oct-2-enoyl-[acp]. (3R)-3-Hydroxyoctanoyl-[acyl-carrier protein] <=> trans-Oct-2-enoyl-[acp] + H2O (R04537, EC 4.2.1.59). Catalysed by 3-hydroxyacyl-[acyl-carrier protein] dehydratase / trans-2-decenoyl-[acyl-carrier protein] isomerase: fabA; 3-hydroxyacyl-[acyl-carrier-protein] dehydratase: fabZ.
(12) trans-Oct-2-enoyl-[acp] <=> Octanoyl-[acp]. Octanoyl-[acp] + NAD+ <=> trans-Oct-2-enoyl-[acp] + NADH + H+ (R04958, EC 1.3.1.9). Catalysed by enoyl-[acyl-carrier protein] reductase I: fabI, FNB15_07630; enoyl-[acyl-carrier protein] reductase II: FNB15_07430. Alternatively: Octanoyl-[acp] + NADP+ <=> trans-Oct-2-enoyl-[acp] + NADPH + H+ (R04959, EC 1.3.1.10). Catalysed by enoyl-[acyl-carrier protein] reductase I: fabI, FNB15_07630.
(13) Octanoyl-[acp] + Malonyl-[acyl-carrier protein] => 3-Oxodecanoyl-[acp]. Octanoyl-[acp] + Malonyl-[acyl-carrier protein] <=> 3-Oxodecanoyl-[acp] + CO2 + Acyl-carrier protein (R04960, EC 2.3.1.179, 2.3.1.41). Catalysed by 3-oxoacyl-[acyl-carrier-protein] synthase I: fabB; 3-oxoacyl-[acyl-carrier-protein] synthase II: fabF.
(14) 3-Oxodecanoyl-[acp] <=> (3R)-3-Hydroxydecanoyl-[acyl-carrier protein]. (3R)-3-Hydroxydecanoyl-[acyl-carrier protein] + NADP+ <=> 3-Oxodecanoyl-[acp] + NADPH (R04534, EC 1.1.1.100). Catalysed by 3-oxoacyl-[acyl-carrier protein] reductase: FNB15_15125, fabG, FNB15_14325, FNB15_10155, FNB15_18940, FNB15_03255, FNB15_00135, FNB15_09885.
(15) (3R)-3-Hydroxydecanoyl-[acyl-carrier protein] <=> trans-Dec-2-enoyl-[acp]. (3R)-3-Hydroxydecanoyl-[acyl-carrier protein] <=> trans-Dec-2-enoyl-[acp] + H2O (R04535, EC 4.2.1.59). Catalysed by 3-hydroxyacyl-[acyl-carrier protein] dehydratase / trans-2-decenoyl-[acyl-carrier protein] isomerase: fabA; 3-hydroxyacyl-[acyl-carrier-protein] dehydratase: fabZ.
(16) trans-Dec-2-enoyl-[acp] <=> Decanoyl-[acp]. Decanoyl-[acp] + NAD+ <=> trans-Dec-2-enoyl-[acp] + NADH + H+ (R04961, EC 1.3.1.9). Catalysed by enoyl-[acyl-carrier protein] reductase I: fabI, FNB15_07630; enoyl-[acyl-carrier protein] reductase II: FNB15_07430. Alternatively: Decanoyl-[acp] + NADP+ <=> trans-Dec-2-enoyl-[acp] + NADPH + H+ (R04962, EC 1.3.1.10). Catalysed by enoyl-[acyl-carrier protein] reductase I: fabI, FNB15_07630.
(17) Decanoyl-[acp] + Malonyl-[acyl-carrier protein] => 3-Oxododecanoyl-[acp]. Decanoyl-[acp] + Malonyl-[acyl-carrier protein] <=> 3-Oxododecanoyl-[acp] + CO2 + Acyl-carrier protein (R04963, EC 2.3.1.179, 2.3.1.41). Catalysed by 3-oxoacyl-[acyl-carrier-protein] synthase I: fabB; 3-oxoacyl-[acyl-carrier-protein] synthase II: fabF.
(18) 3-Oxododecanoyl-[acp] <=> (3R)-3-Hydroxydodecanoyl-[acyl-carrier protein]. (3R)-3-Hydroxydodecanoyl-[acyl-carrier protein] + NADP+ <=> 3-Oxododecanoyl-[acp] + NADPH + H+ (R04964, EC 1.1.1.100). Catalysed by 3-oxoacyl-[acyl-carrier protein] reductase: FNB15_15125, fabG, FNB15_14325, FNB15_10155, FNB15_18940, FNB15_03255, FNB15_00135, FNB15_09885.
(19) (3R)-3-Hydroxydodecanoyl-[acyl-carrier protein] <=> trans-Dodec-2-enoyl-[acp]. (3R)-3-Hydroxydodecanoyl-[acyl-carrier protein] <=> trans-Dodec-2-enoyl-[acp] + H2O (R04965, EC 4.2.1.59). Catalysed by 3-hydroxyacyl-[acyl-carrier protein] dehydratase / trans-2-decenoyl-[acyl-carrier protein] isomerase: fabA; 3-hydroxyacyl-[acyl-carrier-protein] dehydratase: fabZ.
(20) trans-Dodec-2-enoyl-[acp] <=> Dodecanoyl-[acyl-carrier protein]. Dodecanoyl-[acyl-carrier protein] + NAD+ <=> trans-Dodec-2-enoyl-[acp] + NADH + H+ (R04724, EC 1.3.1.9). Catalysed by enoyl-[acyl-carrier protein] reductase I: fabI, FNB15_07630; enoyl-[acyl-carrier protein] reductase II: FNB15_07430. Alternatively: Dodecanoyl-[acyl-carrier protein] + NADP+ <=> trans-Dodec-2-enoyl-[acp] + NADPH + H+ (R04725, EC 1.3.1.10). Catalysed by enoyl-[acyl-carrier protein] reductase I: fabI, FNB15_07630.
(21) Dodecanoyl-[acyl-carrier protein] + Malonyl-[acyl-carrier protein] => 3-Oxotetradecanoyl-[acp]. Dodecanoyl-[acyl-carrier protein] + Malonyl-[acyl-carrier protein] <=> 3-Oxotetradecanoyl-[acp] + CO2 + Acyl-carrier protein (R04726, EC 2.3.1.179, 2.3.1.41). Catalysed by 3-oxoacyl-[acyl-carrier-protein] synthase I: fabB; 3-oxoacyl-[acyl-carrier-protein] synthase II: fabF.
(22) 3-Oxotetradecanoyl-[acp] <=> (3R)-3-Hydroxytetradecanoyl-[acyl-carrier protein]. (3R)-3-Hydroxytetradecanoyl-[acyl-carrier protein] + NADP+ <=> 3-Oxotetradecanoyl-[acp] + NADPH + H+ (R04566, EC 1.1.1.100). Catalysed by 3-oxoacyl-[acyl-carrier protein] reductase: FNB15_15125, fabG, FNB15_14325, FNB15_10155, FNB15_18940, FNB15_03255, FNB15_00135, FNB15_09885.
(23) (3R)-3-Hydroxytetradecanoyl-[acyl-carrier protein] <=> trans-Tetradec-2-enoyl-[acp]. (3R)-3-Hydroxytetradecanoyl-[acyl-carrier protein] <=> trans-Tetradec-2-enoyl-[acp] + H2O (R04568, EC 4.2.1.59). Catalysed by 3-hydroxyacyl-[acyl-carrier protein] dehydratase / trans-2-decenoyl-[acyl-carrier protein] isomerase: fabA; 3-hydroxyacyl-[acyl-carrier-protein] dehydratase: fabZ.
(24) trans-Tetradec-2-enoyl-[acp] <=> Tetradecanoyl-[acp]. Tetradecanoyl-[acp] + NAD+ <=> trans-Tetradec-2-enoyl-[acp] + NADH + H+ (R04966, EC 1.3.1.9). Catalysed by enoyl-[acyl-carrier protein] reductase I: fabI, FNB15_07630; enoyl-[acyl-carrier protein] reductase II: FNB15_07430. Alternatively: Tetradecanoyl-[acp] + NADP+ <=> trans-Tetradec-2-enoyl-[acp] + NADPH + H+ (R04967, EC 1.3.1.10). Catalysed by enoyl-[acyl-carrier protein] reductase I: fabI, FNB15_07630.
(25) Tetradecanoyl-[acp] + Malonyl-[acyl-carrier protein] => 3-Oxohexadecanoyl-[acp]. Tetradecanoyl-[acp] + Malonyl-[acyl-carrier protein] <=> 3-Oxohexadecanoyl-[acp] + CO2 + Acyl-carrier protein (R04968, EC 2.3.1.179, 2.3.1.41). Catalysed by 3-oxoacyl-[acyl-carrier-protein] synthase I: fabB; 3-oxoacyl-[acyl-carrier-protein] synthase II: fabF.
(26) 3-Oxohexadecanoyl-[acp] <=> (3R)-3-Hydroxypalmitoyl-[acyl-carrier protein]. (3R)-3-Hydroxypalmitoyl-[acyl-carrier protein] + NADP+ <=> 3-Oxohexadecanoyl-[acp] + NADPH + H+ (R04543, EC 1.1.1.100). Catalysed by 3-oxoacyl-[acyl-carrier protein] reductase: FNB15_15125, fabG, FNB15_14325, FNB15_10155, FNB15_18940, FNB15_03255, FNB15_00135, FNB15_09885.
(27) (3R)-3-Hydroxypalmitoyl-[acyl-carrier protein] <=> trans-Hexadec-2-enoyl-[acp]. (3R)-3-Hydroxypalmitoyl-[acyl-carrier protein] <=> trans-Hexadec-2-enoyl-[acp] + H2O (R04544, EC 4.2.1.59). Catalysed by 3-hydroxyacyl-[acyl-carrier protein] dehydratase / trans-2-decenoyl-[acyl-carrier protein] isomerase: fabA; 3-hydroxyacyl-[acyl-carrier-protein] dehydratase: fabZ.
(28) trans-Hexadec-2-enoyl-[acp] <=> Hexadecanoyl-[acp]. Hexadecanoyl-[acp] + NAD+ <=> trans-Hexadec-2-enoyl-[acp] + NADH + H+ (R04969, EC 1.3.1.9). Catalysed by enoyl-[acyl-carrier protein] reductase I: fabI, FNB15_07630; enoyl-[acyl-carrier protein] reductase II: FNB15_07430. Alternatively: Hexadecanoyl-[acp] + NADP+ <=> trans-Hexadec-2-enoyl-[acp] + NADPH + H+ (R04970, EC 1.3.1.10). Catalysed by enoyl-[acyl-carrier protein] reductase I: fabI, FNB15_07630.

## Fatty acid biosynthesis, initiation (module M00082, complete in this genome)
(1) Acetyl-CoA <=> Malonyl-CoA. ATP + Acetyl-CoA + HCO3- <=> ADP + Orthophosphate + Malonyl-CoA (R00742, EC 6.4.1.2). Catalysed by acetyl-CoA carboxylase, biotin carboxylase subunit: accC (FNB15_19125); acetyl-CoA carboxylase carboxyl transferase subunit alpha: FNB15_08290; acetyl-CoA carboxylase carboxyl transferase subunit beta: FNB15_11440; acetyl-CoA carboxylase biotin carboxyl carrier protein: accB (FNB15_19120).
(2) Malonyl-CoA => Malonyl-[acyl-carrier protein]. Malonyl-CoA + Acyl-carrier protein <=> CoA + Malonyl-[acyl-carrier protein] (R01626, EC 2.3.1.39). Catalysed by [acyl-carrier-protein] S-malonyltransferase: fabD (FNB15_19365).
(3) From the substrate of step 1: Acetyl-CoA => Acetyl-[acyl-carrier protein]. Reaction R01624. No gene is listed for this step.
(4) Acetyl-[acyl-carrier protein] + Malonyl-[acyl-carrier protein] => Acetoacetyl-[acp]. Reaction R04355 (fabB, fabF), as in step 1 of module M00083.
  Alternative to steps 3-4: Acetyl-CoA + Malonyl-[acyl-carrier protein] => Acetoacetyl-[acp]. Acetyl-CoA + Malonyl-[acyl-carrier protein] <=> Acetoacetyl-[acp] + CoA + CO2 (R10707, EC 2.3.1.180). Catalysed by 3-oxoacyl-[acyl-carrier-protein] synthase III: FNB15_16610.

## Further reactions
  Hexadecanoic acid => Palmitoyl-CoA. ATP + Hexadecanoic acid + CoA <=> AMP + Palmitoyl-CoA + Diphosphate (R01280, EC 6.2.1.3). Catalysed by long-chain-fatty-acid---CoA ligase: FNB15_09760, FNB15_10835, FNB15_00190, FNB15_01135, FNB15_03525, FNB15_03385, FNB15_01275.
  Acyl-[acyl-carrier protein] + Malonyl-[acyl-carrier protein] => 3-Oxoacyl-[acyl-carrier protein]. Acyl-[acyl-carrier protein] + Malonyl-[acyl-carrier protein] <=> 3-Oxoacyl-[acyl-carrier protein] + CO2 + Acyl-carrier protein (R02768, EC 2.3.1.179, 2.3.1.41). Catalysed by 3-oxoacyl-[acyl-carrier-protein] synthase I: fabB; 3-oxoacyl-[acyl-carrier-protein] synthase II: fabF.
  3-Oxoacyl-[acyl-carrier protein] <=> (3R)-3-Hydroxyacyl-[acyl-carrier protein]. (3R)-3-Hydroxyacyl-[acyl-carrier protein] + NADP+ <=> 3-Oxoacyl-[acyl-carrier protein] + NADPH + H+ (R02767, EC 1.1.1.100). Catalysed by 3-oxoacyl-[acyl-carrier protein] reductase: FNB15_15125, fabG, FNB15_14325, FNB15_10155, FNB15_18940, FNB15_03255, FNB15_00135, FNB15_09885.
  (3R)-3-Hydroxyacyl-[acyl-carrier protein] <=> trans-2,3-Dehydroacyl-[acyl-carrier protein]. (3R)-3-Hydroxyacyl-[acyl-carrier protein] <=> trans-2,3-Dehydroacyl-[acyl-carrier protein] + H2O (R10208, EC 4.2.1.59). Catalysed by 3-hydroxyacyl-[acyl-carrier protein] dehydratase / trans-2-decenoyl-[acyl-carrier protein] isomerase: fabA; 3-hydroxyacyl-[acyl-carrier-protein] dehydratase: fabZ.
  trans-2,3-Dehydroacyl-[acyl-carrier protein] <=> Acyl-[acyl-carrier protein]. Acyl-[acyl-carrier protein] + NAD+ <=> trans-2,3-Dehydroacyl-[acyl-carrier protein] + NADH + H+ (R01403, EC 1.3.1.9). Catalysed by enoyl-[acyl-carrier protein] reductase I: fabI, FNB15_07630; enoyl-[acyl-carrier protein] reductase II: FNB15_07430.
  trans-2,3-Dehydroacyl-[acyl-carrier protein] <=> Acyl-[acyl-carrier protein]. Acyl-[acyl-carrier protein] + NADP+ <=> trans-2,3-Dehydroacyl-[acyl-carrier protein] + NADPH + H+ (R01404, EC 1.3.1.10). Catalysed by enoyl-[acyl-carrier protein] reductase I: fabI, FNB15_07630.
  Hexadecanoyl-[acp] + Malonyl-[acyl-carrier protein] => 3-Oxostearoyl-[acp]. Hexadecanoyl-[acp] + Malonyl-[acyl-carrier protein] <=> 3-Oxostearoyl-[acp] + Acyl-carrier protein + CO2 (R07762, EC 2.3.1.179, 2.3.1.41). Catalysed by 3-oxoacyl-[acyl-carrier-protein] synthase I: fabB; 3-oxoacyl-[acyl-carrier-protein] synthase II: fabF.
  3-Oxostearoyl-[acp] <=> (3R)-3-Hydroxyoctadecanoyl-[acyl-carrier protein]. 3-Oxostearoyl-[acp] + NADPH + H+ <=> (3R)-3-Hydroxyoctadecanoyl-[acyl-carrier protein] + NADP+ (R07763, EC 1.1.1.100). Catalysed by 3-oxoacyl-[acyl-carrier protein] reductase: FNB15_15125, fabG, FNB15_14325, FNB15_10155, FNB15_18940, FNB15_03255, FNB15_00135, FNB15_09885.
  (3R)-3-Hydroxyoctadecanoyl-[acyl-carrier protein] <=> (2E)-Octadecenoyl-[acp]. (3R)-3-Hydroxyoctadecanoyl-[acyl-carrier protein] <=> (2E)-Octadecenoyl-[acp] + H2O (R07764, EC 2.3.1.-, 4.2.1.-). Catalysed by 3-hydroxyacyl-[acyl-carrier-protein] dehydratase: fabZ.
  (2E)-Octadecenoyl-[acp] <=> Octadecanoyl-[acyl-carrier protein]. (2E)-Octadecenoyl-[acp] + NADH + H+ <=> Octadecanoyl-[acyl-carrier protein] + NAD+ (R07765, EC 1.3.1.9). Catalysed by enoyl-[acyl-carrier protein] reductase I: fabI, FNB15_07630; enoyl-[acyl-carrier protein] reductase II: FNB15_07430.
  trans-Dec-2-enoyl-[acp] <=> cis-Dec-3-enoyl-[acp] (R07639, EC 5.3.3.14). Catalysed by 3-hydroxyacyl-[acyl-carrier protein] dehydratase / trans-2-decenoyl-[acyl-carrier protein] isomerase: fabA.
  Long-chain fatty acid => Long-chain acyl-CoA. ATP + Long-chain fatty acid + CoA <=> AMP + Diphosphate + Long-chain acyl-CoA (R00390, EC 6.2.1.3). Catalysed by long-chain-fatty-acid---CoA ligase: FNB15_09760, FNB15_10835, FNB15_00190, FNB15_01135, FNB15_03525, FNB15_03385, FNB15_01275.

## Compounds on the reference map, across all species
Acetyl-CoA; Malonyl-CoA; Palmitoyl-CoA; Acyl-[acyl-carrier protein]; Acyl-carrier protein; Hexadecanoic acid; Malonate; Long-chain fatty acid; 3-Oxoacyl-[acyl-carrier protein]; trans-2,3-Dehydroacyl-[acyl-carrier protein]; (9Z)-Octadecenoic acid; Oleoyl-[acyl-carrier protein]; Malonyl-[acyl-carrier protein]; (3R)-3-Hydroxyacyl-[acyl-carrier protein]; Octadecanoic acid; Decanoic acid; Dodecanoic acid; Long-chain acyl-CoA; Acetyl-[acyl-carrier protein]; Octadecanoyl-[acyl-carrier protein]; cis-Dec-3-enoyl-[acp]; But-2-enoyl-[acyl-carrier protein]; (3R)-3-Hydroxybutanoyl-[acyl-carrier protein]; (3R)-3-Hydroxydecanoyl-[acyl-carrier protein]; (3R)-3-Hydroxyoctanoyl-[acyl-carrier protein]; (3R)-3-Hydroxypalmitoyl-[acyl-carrier protein]; (3R)-3-Hydroxytetradecanoyl-[acyl-carrier protein]; Dodecanoyl-[acyl-carrier protein]; Acetoacetyl-[acp]; Butyryl-[acp]; 3-Oxohexanoyl-[acp]; (3R)-3-Hydroxyhexanoyl-[acyl-carrier protein]; trans-Hex-2-enoyl-[acp]; Hexanoyl-[acp]; 3-Oxooctanoyl-[acp]; trans-Oct-2-enoyl-[acp]; Octanoyl-[acp]; 3-Oxodecanoyl-[acp]; trans-Dec-2-enoyl-[acp]; Decanoyl-[acp]; 3-Oxododecanoyl-[acp]; (3R)-3-Hydroxydodecanoyl-[acyl-carrier protein]; trans-Dodec-2-enoyl-[acp]; 3-Oxotetradecanoyl-[acp]; trans-Tetradec-2-enoyl-[acp]; Tetradecanoyl-[acp]; 3-Oxohexadecanoyl-[acp]; trans-Hexadec-2-enoyl-[acp]; Hexadecanoyl-[acp]; Octanoic acid; Tetradecanoic acid; (9Z)-Hexadecenoic acid; 3-Oxostearoyl-[acp]; (3R)-3-Hydroxyoctadecanoyl-[acyl-carrier protein]; (2E)-Octadecenoyl-[acp]; Hexadecenoyl-[acyl-carrier protein]; Long-chain acyl-[acyl-carrier protein]; n-7 Unsaturated acyl-[acyl-carrier protein]

## Modules complete in this genome
  beta-Oxidation, acyl-CoA synthesis (M00086)
  Fatty acid biosynthesis, initiation (M00082)
  Fatty acid biosynthesis, elongation (M00083)

## Related pathways
  Citrate cycle (TCA cycle); Fatty acid degradation; beta-Alanine metabolism; Glycerolipid metabolism; Glycerophospholipid metabolism; Pyruvate metabolism; Lipoic acid metabolism
